Phytohormone action > ethylene > biosynthesis > 1-aminocyclopropane-1-carboxylate (ACC) oxidase
Olea europaea, MapMan bin assignment (PLAZA 5.0)

Identifier: 11.5.1.2
Parent bin: Phytohormone action > ethylene > biosynthesis

Genes assigned to this bin (10):
Oeu049703.1 Oeu049712.1 Oeu021886.1 Oeu007158.1 Oeu049713.1 Oeu000324.1 Oeu051975.1 Oeu049707.1 Oeu024585.1 Oeu049702.1
